Mannose type O-glycan biosynthesis - Cellulosilyticum lentocellum
KEGG pathway cle00515
Organism: Cellulosilyticum lentocellum (Prokaryotes > Bacteria > Clostridia > Cellulosilyticum)
The steps and any description are KEGG's general ones. This genome's genes are matched to them by orthology.
Class: Metabolism > Glycan biosynthesis and metabolism

Reactions:
* Dolichyl phosphate D-mannose + [Protein]-L-serine => (Man)1 (Ser/Thr)1. Dolichyl phosphate D-mannose + [Protein]-L-serine <=> Dolichyl phosphate + G13027 (R07620, EC 2.4.1.109). Catalysed by dolichyl-phosphate-mannose-protein mannosyltransferase: Clole_0635.
